Peptidoglycan biosynthesis - Megasphaera hexanoica
KEGG pathway mhw00550
Organism: Megasphaera hexanoica (Prokaryotes > Bacteria > other Bacillota > Megasphaera)
Genes are placed on KEGG's reference pathway by orthology. The organism may not use every step.
Class: Metabolism > Glycan biosynthesis and metabolism

[Reactions]
UDP-N-acetyl-alpha-D-glucosamine => UDP-N-acetyl-3-(1-carboxyvinyl)-D-glucosamine. Phosphoenolpyruvate + UDP-N-acetyl-alpha-D-glucosamine <=> UDP-N-acetyl-3-(1-carboxyvinyl)-D-glucosamine + Orthophosphate (R00660, EC 2.5.1.7). Catalysed by UDP-N-acetylglucosamine 1-carboxyvinyltransferase: ACT01_01555.
UDP-N-acetyl-3-(1-carboxyvinyl)-D-glucosamine => UDP-N-acetylmuramate. UDP-N-acetylmuramate + NAD+ <=> UDP-N-acetyl-3-(1-carboxyvinyl)-D-glucosamine + NADH + H+ (R03191, EC 1.3.1.98). Catalysed by UDP-N-acetylmuramate dehydrogenase: murB (ACT01_00455).
UDP-N-acetylmuramate => UDP-N-acetylmuramoyl-L-alanine. ATP + UDP-N-acetylmuramate + L-Alanine <=> ADP + Orthophosphate + UDP-N-acetylmuramoyl-L-alanine (R03193, EC 6.3.2.8). Catalysed by UDP-N-acetylmuramate--alanine ligase: murC (ACT01_00345).
UDP-N-acetylmuramoyl-L-alanine => UDP-N-acetylmuramoyl-L-alanyl-D-glutamate. ATP + UDP-N-acetylmuramoyl-L-alanine + D-Glutamate <=> ADP + Orthophosphate + UDP-N-acetylmuramoyl-L-alanyl-D-glutamate (R02783, EC 6.3.2.9). Catalysed by UDP-N-acetylmuramoylalanine--D-glutamate ligase: ACT01_00355.
UDP-N-acetylmuramoyl-L-alanyl-gamma-D-glutamyl-L-lysine + D-Alanyl-D-alanine => UDPMurNAc(oyl-L-Ala-D-gamma-Glu-L-Lys-D-Ala-D-Ala). ATP + UDP-N-acetylmuramoyl-L-alanyl-gamma-D-glutamyl-L-lysine + D-Alanyl-D-alanine <=> ADP + Orthophosphate + UDPMurNAc(oyl-L-Ala-D-gamma-Glu-L-Lys-D-Ala-D-Ala) (R04573, EC 6.3.2.10). Catalysed by UDP-N-acetylmuramoyl-tripeptide--D-alanyl-D-alanine ligase: ACT01_00365.
UDPMurNAc(oyl-L-Ala-D-gamma-Glu-L-Lys-D-Ala-D-Ala) + di-trans,poly-cis-Undecaprenyl phosphate => MurAc(oyl-L-Ala-D-gamma-Glu-L-Lys-D-Ala-D-Ala)-diphospho-undecaprenol. UDPMurNAc(oyl-L-Ala-D-gamma-Glu-L-Lys-D-Ala-D-Ala) + di-trans,poly-cis-Undecaprenyl phosphate <=> UMP + MurAc(oyl-L-Ala-D-gamma-Glu-L-Lys-D-Ala-D-Ala)-diphospho-undecaprenol (R05629, EC 2.7.8.13). Catalysed by phospho-N-acetylmuramoyl-pentapeptide-transferase: ACT01_00360.
MurAc(oyl-L-Ala-D-gamma-Glu-L-Lys-D-Ala-D-Ala)-diphospho-undecaprenol => Undecaprenyl-diphospho-N-acetylmuramoyl-(N-acetylglucosamine)-L-alanyl-gamma-D-glutamyl-L-lysyl-D-alanyl-D-alanine. MurAc(oyl-L-Ala-D-gamma-Glu-L-Lys-D-Ala-D-Ala)-diphospho-undecaprenol + UDP-N-acetyl-alpha-D-glucosamine <=> Undecaprenyl-diphospho-N-acetylmuramoyl-(N-acetylglucosamine)-L-alanyl-gamma-D-glutamyl-L-lysyl-D-alanyl-D-alanine + UDP (R05662, EC 2.4.1.227). Catalysed by UDP-N-acetylglucosamine--N-acetylmuramyl-(pentapeptide) pyrophosphoryl-undecaprenol N-acetylglucosamine transferase: ACT01_00350.
UDP-N-acetylmuramoyl-L-alanyl-D-glutamate => UDP-N-acetylmuramoyl-L-alanyl-gamma-D-glutamyl-meso-2,6-diaminopimelate. ATP + UDP-N-acetylmuramoyl-L-alanyl-D-glutamate + meso-2,6-Diaminoheptanedioate <=> ADP + Orthophosphate + UDP-N-acetylmuramoyl-L-alanyl-gamma-D-glutamyl-meso-2,6-diaminopimelate (R02788, EC 6.3.2.13). Catalysed by UDP-N-acetylmuramoyl-L-alanyl-D-glutamate--2,6-diaminopimelate ligase: ACT01_00370.
UDP-N-acetylmuramoyl-L-alanyl-gamma-D-glutamyl-meso-2,6-diaminopimelate + D-Alanyl-D-alanine => UDP-N-acetylmuramoyl-L-alanyl-D-glutamyl-6-carboxy-L-lysyl-D-alanyl-D-alanine. ATP + UDP-N-acetylmuramoyl-L-alanyl-gamma-D-glutamyl-meso-2,6-diaminopimelate + D-Alanyl-D-alanine <=> ADP + Orthophosphate + UDP-N-acetylmuramoyl-L-alanyl-D-glutamyl-6-carboxy-L-lysyl-D-alanyl-D-alanine (R04617, EC 6.3.2.10). Catalysed by UDP-N-acetylmuramoyl-tripeptide--D-alanyl-D-alanine ligase: ACT01_00365.
UDP-N-acetylmuramoyl-L-alanyl-D-glutamyl-6-carboxy-L-lysyl-D-alanyl-D-alanine + di-trans,poly-cis-Undecaprenyl phosphate => Undecaprenyl-diphospho-N-acetylmuramoyl-L-alanyl-D-glutamyl-meso-2,6-diaminopimeloyl-D-alanyl-D-alanine. UDP-N-acetylmuramoyl-L-alanyl-D-glutamyl-6-carboxy-L-lysyl-D-alanyl-D-alanine + di-trans,poly-cis-Undecaprenyl phosphate <=> UMP + Undecaprenyl-diphospho-N-acetylmuramoyl-L-alanyl-D-glutamyl-meso-2,6-diaminopimeloyl-D-alanyl-D-alanine (R05630, EC 2.7.8.13). Catalysed by phospho-N-acetylmuramoyl-pentapeptide-transferase: ACT01_00360.
Undecaprenyl-diphospho-N-acetylmuramoyl-L-alanyl-D-glutamyl-meso-2,6-diaminopimeloyl-D-alanyl-D-alanine => Undecaprenyl-diphospho-N-acetylmuramoyl-(N-acetylglucosamine)-L-alanyl-D-glutamyl-meso-2,6-diaminopimeloyl-D-alanyl-D-alanine. Undecaprenyl-diphospho-N-acetylmuramoyl-L-alanyl-D-glutamyl-meso-2,6-diaminopimeloyl-D-alanyl-D-alanine + UDP-N-acetyl-alpha-D-glucosamine <=> Undecaprenyl-diphospho-N-acetylmuramoyl-(N-acetylglucosamine)-L-alanyl-D-glutamyl-meso-2,6-diaminopimeloyl-D-alanyl-D-alanine + UDP (R05032, EC 2.4.1.227). Catalysed by UDP-N-acetylglucosamine--N-acetylmuramyl-(pentapeptide) pyrophosphoryl-undecaprenol N-acetylglucosamine transferase: ACT01_00350.
UDP-N-acetyl-3-(1-carboxyvinyl)-D-glucosamine => UDP-N-acetylmuramate. UDP-N-acetylmuramate + NADP+ <=> UDP-N-acetyl-3-(1-carboxyvinyl)-D-glucosamine + NADPH + H+ (R03192, EC 1.3.1.98). Catalysed by UDP-N-acetylmuramate dehydrogenase: murB.
D-Alanine <=> D-Alanyl-D-alanine. ATP + 2 D-Alanine <=> ADP + Orthophosphate + D-Alanyl-D-alanine (R01150, EC 6.3.2.4). Catalysed by D-alanine-D-alanine ligase: ACT01_00340.
trans,trans-Farnesyl diphosphate => di-trans,poly-cis-Undecaprenyl diphosphate. trans,trans-Farnesyl diphosphate + 8 Isopentenyl diphosphate <=> di-trans,poly-cis-Undecaprenyl diphosphate + 8 Diphosphate (R06447, EC 2.5.1.31). Catalysed by undecaprenyl diphosphate synthase: ACT01_08015.
di-trans,poly-cis-Undecaprenyl diphosphate => di-trans,poly-cis-Undecaprenyl phosphate. di-trans,poly-cis-Undecaprenyl diphosphate + H2O <=> di-trans,poly-cis-Undecaprenyl phosphate + Orthophosphate (R05627, EC 3.6.1.27). Catalysed by undecaprenyl-diphosphatase: ACT01_04650.

[Other genes on the map]
ACT01_04285: penicillin-binding protein [K05366; EC 2.4.99.28, 3.4.16.4]
ACT01_07920: peptidoglycan glycosyltransferase [K05515; EC 3.4.16.4]
ACT01_06380: penicillin-binding protein [K08384]
ACT01_04075: D-alanyl-D-alanine carboxypeptidase [K07258; EC 3.4.16.4]
ACT01_02010: hypothetical protein [K07258; EC 3.4.16.4]
